Menaquinone biosynthesis in Sulfuriferula AH1

Genome GCF_002162035.1 (Betaproteobacteria); 2 of 12 orthologous groups present.

- MenH, 2-succinyl-6-hydroxy-2,4-cyclohexadiene-1-carboxylate synthase (COG0596; EC 4.2.99.20): CAP31_RS01710 (WP_087445956.1, 243 aa), CAP31_RS10715 (WP_087447521.1, 274 aa)
- MenE/FadK, O-succinylbenzoic acid-CoA ligase (COG0318; EC 6.2.1.26): CAP31_RS10175 (WP_223247428.1, 711 aa), CAP31_RS12710 (WP_087447876.1, 561 aa), CAP31_RS12715 (WP_087447877.1, 942 aa)
Not found in this genome: MenF (COG1169), MenD (COG1165), MenC (COG1441), MenB (COG0447), FadM (COG0824), MenA (COG1575), MqnA (COG1427), Add (COG1816), MtnN (COG0775), MqnD (COG2107)
